# Protein translocation > chloroplast > thylakoid membrane Tat translocation system > component HCF106

Organism: Chara braunii
Source: MapMan bin assignment (PLAZA 5.0)

Genes assigned to this bin (1):
- CBR_g49097

Identifier: 23.1.6.3
Parent bin: Protein translocation > chloroplast > thylakoid membrane Tat translocation system
